# Flagellar assembly - Actinobacillus genomosp. 1
KEGG pathway agp02040
Organism: Actinobacillus genomosp. 1 (Prokaryotes > Bacteria > other Gammaproteobacteria > Actinobacillus)
Derived from the reference map by orthology, which does not show that the pathway is active here.
Class: Cellular Processes > Cell motility

## Genes
NYR63_08970: amino acid ABC transporter substrate-binding protein [K02424]
rpoD (NYR63_07575): RNA polymerase sigma factor RpoD [K03086]
